A KEGG organism pathway
Organism: Actinotignum urinale (Prokaryotes > Bacteria > Actinomycetota > Actinotignum)
The steps and any description are KEGG's general ones. This genome's genes are matched to them by orthology.
Only part of this genome's gene assignments is listed here.

Reactions
  L-Glutamate => L-Glutamyl 5-phosphate. ATP + L-Glutamate <=> ADP + L-Glutamyl 5-phosphate (R00239, EC 2.7.2.11). Catalysed by glutamate 5-kinase: proB (CJ184_006150).
  L-Glutamyl 5-phosphate => L-Glutamate 5-semialdehyde. L-Glutamate 5-semialdehyde + Orthophosphate + NADP+ <=> L-Glutamyl 5-phosphate + NADPH + H+ (R03313, EC 1.2.1.41). Catalysed by glutamate-5-semialdehyde dehydrogenase: CJ184_006165.

This pathway is Carbapenem biosynthesis - Actinotignum urinale.
KEGG pathway auu00332
Class: Metabolism > Biosynthesis of other secondary metabolites
